Organism: Corynebacterium resistens DSM 45100. Proteins placed by automatic annotation (unreviewed entries).

Sub-pathway: CoA from (R)-pantothenate
Step 1 of 5: pantothenate kinase (EC 2.7.1.33). Genes: coaA (CRES_1603, F8E085)
  (R)-pantothenate + ATP = (R)-4'-phosphopantothenate + ADP + H(+) [RHEA:16373]
Step 3 of 5: phosphopantothenoylcysteine decarboxylase (EC 4.1.1.36); phosphopantothenate--cysteine ligase (CTP) (EC 6.3.2.5). Genes: dfp (CRES_1098, F8E2Z4)
  N-[(R)-4-phosphopantothenoyl]-L-cysteine + H(+) = (R)-4'-phosphopantetheine + CO2 [RHEA:16793]
  (R)-4'-phosphopantothenate + L-cysteine + CTP = N-[(R)-4-phosphopantothenoyl]-L-cysteine + CMP + diphosphate + H(+) [RHEA:19397]
Step 4 of 5: pantetheine-phosphate adenylyltransferase (EC 2.7.7.3). Genes: coaD (CRES_1300, F8DYJ1)
  (R)-4'-phosphopantetheine + ATP + H(+) = 3'-dephospho-CoA + diphosphate [RHEA:19801]
Step 5 of 5: dephospho-CoA kinase (EC 2.7.1.24). Genes: coaE (CRES_0923, F8E1B5)
  3'-dephospho-CoA + ATP = ADP + CoA + H(+) [RHEA:18245]

Pathway: coenzyme A biosynthesis (cofactor biosynthesis) in Corynebacterium resistens DSM 45100.
